MapMan bin: RNA biosynthesis > DNA-dependent RNA polymerase (Pol) complexes > Pol III catalytic components > subunit 2
Species: Lonicera japonica
Database: MapMan bin assignment (PLAZA 5.0)
Identifier: 15.1.3.2
Parent bin: RNA biosynthesis > DNA-dependent RNA polymerase (Pol) complexes > Pol III catalytic components

Genes assigned to this bin (1):
- Lj3C924G6
